L-methionine biosynthesis via salvage pathway in Dellaglioa algida DSM 15638

Class: Amino-acid biosynthesis. Proteins placed by automatic annotation (unreviewed entries).

Sub-pathway: S-methyl-5-thio-alpha-D-ribose 1-phosphate from S-methyl-5'-thioadenosine (hydrolase route)
Step 1 of 2: adenosylhomocysteine nucleosidase (EC 3.2.2.9). Genes: FC66_GL000817 (A0A0R1HST9)
  5'-deoxyadenosine + H2O = 5-deoxy-D-ribose + adenine [RHEA:29859]
